Organism: Terrihabitans soli. Proteins placed by automatic annotation (unreviewed entries).

Member: dTDP-4-dehydrorhamnose 3,5-epimerase (EC 5.1.3.13). Genes: rfbD (IZ6_26490, A0A6S6QN36), IZ6_13420 (A0A6S6QRN0), IZ6_30440 (A0A6S6QT82)
  dTDP-4-dehydro-6-deoxy-alpha-D-glucose = dTDP-4-dehydro-beta-L-rhamnose [RHEA:16969]
Member: dTDP-4-dehydrorhamnose reductase (EC 1.1.1.133). Genes: IZ6_30420 (A0A6S6QWK8)
  dTDP-beta-L-rhamnose + NADP(+) = dTDP-4-dehydro-beta-L-rhamnose + NADPH + H(+) [RHEA:21796]

Pathway: dTDP-L-rhamnose biosynthesis (carbohydrate biosynthesis) in Terrihabitans soli.
